D-ribose degradation in Corynebacterium jeikeium K411

Class: Carbohydrate metabolism. Proteins placed by automatic annotation (unreviewed entries).

Sub-pathway: D-ribose 5-phosphate from beta-D-ribopyranose
Step 2 of 2: ribokinase (EC 2.7.1.15). Genes: rbsK (jk2077, Q4JSE8)
  D-ribose + ATP = D-ribose 5-phosphate + ADP + H(+) [RHEA:13697]
